EMBL GEMs Loktanella koreensis DSM 17925: Arginine and proline metabolism
Organism: Loktanella koreensis DSM 17925
38 reactions and 38 genes.
The model file names no subsystems; reactions are grouped by the subsystem or pathway that their identifiers have in BiGG, VMH, KEGG or MetaCyc, so a group may be only a fragment of its pathway.

1. Acetylornithine deacetylase, EC 3.5.1.16
   N2-Acetyl-L-ornithine + H2O → Acetate + Ornithine  (cytosol)
   Genes: WP_089994136.1

2. Ornithine carbamoyltransferase, EC 2.1.3.3
   Carbamoyl phosphate + Ornithine ⇌ L-Citrulline + H+ + Phosphate  (cytosol)
   Genes: WP_089989631.1

3. Argininosuccinate synthase, EC 6.3.4.5
   L-Aspartate + ATP + L-Citrulline → AMP + N(omega)-(L-Arginino)succinate + H+ + Diphosphate  (cytosol)
   Genes: WP_089997193.1

4. Argininosuccinate lyase, EC 4.3.2.1
   N(omega)-(L-Arginino)succinate ⇌ L-Arginine + Fumarate  (cytosol)
   Genes: WP_089995287.1

5. Arginine decarboxylase, EC 4.1.1.19
   L-Arginine + H+ → Agmatine + CO2  (cytosol)
   Genes: WP_089992199.1 or WP_089994094.1

6. Agmatinase, EC 3.5.3.11
   Agmatine + H2O → Putrescine + Urea  (cytosol)
   Genes: WP_089990742.1

7. Putrescine Transaminase, EC 2.6.1.82
   2-Oxoglutarate + Putrescine → 4-Aminobutanal + L-Glutamate  (cytosol)

8. Aminobutyraldehyde dehydrogenase, EC 1.2.1.3
   4-Aminobutanal + H2O + NAD+ → 4-Aminobutanoate + 2 H+ + NADH  (cytosol)
   Genes: WP_089993619.1

9. 4-aminobutyrate transaminase, EC 2.6.1.19
   4-Aminobutanoate + 2-Oxoglutarate → L-Glutamate + Succinic semialdehyde  (cytosol)
   Genes: WP_089994664.1

10. N-acetylglutamate synthase, EC 2.3.1.1
   Acetyl-CoA + L-Glutamate → N-Acetyl-L-glutamate + CoA + H+  (cytosol)
   Genes: WP_089996393.1

11. Acetylglutamate kinase, EC 2.7.2.8
   N-Acetyl-L-glutamate + ATP → N-Acetyl-L-glutamyl 5-phosphate + ADP  (cytosol)
   Genes: WP_089997344.1

12. N-acetyl-g-glutamyl-phosphate reductase, EC 1.2.1.38
   N-Acetyl-L-glutamate 5-semialdehyde + NADP+ + Phosphate ⇌ N-Acetyl-L-glutamyl 5-phosphate + H+ + NADPH  (cytosol)

13. Acetylornithine transaminase, EC 2.6.1.11
   N2-Acetyl-L-ornithine + 2-Oxoglutarate ⇌ N-Acetyl-L-glutamate 5-semialdehyde + L-Glutamate  (cytosol)
   Genes: WP_089989625.1

14. N-acetylornithine deacetylase
   N-Acetyl-L-glutamate 5-semialdehyde + H2O → Acetate + L-Glutamate 5-semialdehyde  (cytosol)
   Genes: WP_089994136.1

15. L-glutamate 5-semialdehyde dehydratase (spontaneous)
   L-Glutamate 5-semialdehyde → 1-Pyrroline-5-carboxylate + H+ + H2O  (cytosol)
   Genes: none (spontaneous)

16. 1-pyrroline-5-carboxylate dehydrogenase, EC 1.5.1.12
   1-Pyrroline-5-carboxylate + 2 H2O + NAD+ → L-Glutamate + H+ + NADH  (cytosol)
   Genes: WP_089994747.1

17. Glutamate 5-kinase, EC 2.7.2.11
   ATP + L-Glutamate → ADP + L-Glutamate 5-phosphate  (cytosol)
   Genes: WP_089991260.1

18. Glutamate-5-semialdehyde dehydrogenase, EC 1.2.1.41
   L-Glutamate 5-phosphate + H+ + NADPH → L-Glutamate 5-semialdehyde + NADP+ + Phosphate  (cytosol)
   Genes: WP_089991258.1

19. 2-keto-4-methylthiobutyrate transamination, EC 2.6.1.5, 2.6.1.57
   L-Glutamate + 2-keto-4-methylthiobutyrate → 2-Oxoglutarate + L-Methionine  (cytosol)
   Genes: WP_089995258.1 or WP_089995755.1

20. Ornithine transaminase, EC 2.6.1.13
   2-Oxoglutarate + Ornithine → L-Glutamate + L-Glutamate 5-semialdehyde  (cytosol)
   Genes: WP_089989625.1

21. Pyrroline-5-carboxylate reductase, EC 1.5.1.2
   1-Pyrroline-5-carboxylate + 2 H+ + NADPH → NADP+ + L-Proline  (cytosol)
   Genes: WP_089989517.1

22. Proline dehydrogenase, EC 1.5.99.8
   FAD + L-Proline → 1-Pyrroline-5-carboxylate + FADH2 + H+  (cytosol)
   Genes: WP_089994747.1

23. Gamma-hydroxybutyrate dehydrogenase (NADH), EC 1.1.1.61
   H+ + NADH + Succinic semialdehyde ⇌ Gamma-hydroxybutyrate + NAD+  (cytosol)
   Genes: WP_089989871.1 or WP_089994879.1

24. Succinate-semialdehyde dehydrogenase (NAD), EC 1.2.1.24
   H2O + NAD+ + Succinic semialdehyde → 2 H+ + NADH + Succinate  (cytosol)
   Genes: WP_089993916.1 or WP_089994182.1 or WP_089994815.1 or WP_089995783.1

25. Succinate-semialdehyde dehydrogenase (NADP), EC 1.2.1.79
   H2O + NADP+ + Succinic semialdehyde → 2 H+ + NADPH + Succinate  (cytosol)
   Genes: WP_089993916.1 or WP_089994815.1 or WP_089995783.1 or WP_089997218.1

26. Spermidine synthase, EC 2.5.1.16
   S-Adenosylmethioninamine + Putrescine → 5-Methylthioadenosine + H+ + Spermidine  (cytosol)
   Genes: WP_089995045.1

27. 5  methylthioadenosine phosphorylase, EC 2.4.2.28
   5-Methylthioadenosine + Phosphate → Adenine + 5-Methylthio-5-deoxy-D-ribose 1-phosphate  (cytosol)
   Genes: WP_089989087.1

28. 5-methylthioribose-1-phosphate isomerase, EC 5.3.1.23
   5-Methylthio-5-deoxy-D-ribose 1-phosphate ⇌ 5-Methylthio-5-deoxy-D-ribulose 1-phosphate  (cytosol)

29. 5-Methylthio-5-deoxy-D-ribulose 1-phosphate dehydratase, EC 4.2.1.109
   5-Methylthio-5-deoxy-D-ribulose 1-phosphate → H2O + 2,3-diketo-5-methylthio-1-phosphopentane  (cytosol)

30. 2,3-diketo-5-methylthio-1-phosphopentane degradation reaction
   3 H2O + 2 NAD+ + 2,3-diketo-5-methylthio-1-phosphopentane → Formate + 4 H+ + 2 NADH + Phosphate + 2-keto-4-methylthiobutyrate  (cytosol)

31. L Arginine pyruvate transaminase, EC 2.6.1.84
   L-Arginine + Pyruvate ⇌ L-Alanine + 2-Oxoarginine  (cytosol)
   Genes: WP_089994632.1

32. Oxoarginine decarboxylase, EC 4.1.1.75
   H+ + 2-Oxoarginine → CO2 + 4-Guanidinobutanal  (cytosol)
   Genes: WP_089990019.1

33. 4 Guanidinobutanoate, EC 1.2.1.54
   H2O + NAD+ + 4-Guanidinobutanal → 2 H+ + NADH + 4 Guanidinobutanoate  (cytosol)

34. 4-Guanidinobutanoate amidinohydrolase, EC 3.5.3.7
   H2O + 4 Guanidinobutanoate → 4-Aminobutanoate + Urea  (cytosol)
   Genes: WP_089990744.1

35. Ornithine cyclodeaminase, EC 4.3.1.12
   Ornithine → Ammonium + L-Proline  (cytosol)
   Genes: WP_089989167.1 or WP_089991150.1

36. Adenosylmethionine decarboxylase, EC 4.1.1.50
   S-Adenosyl-L-methionine + H+ → S-Adenosylmethioninamine + CO2  (cytosol)
   Genes: WP_089996412.1

37. Aminopeptidase (pro-gly)
   H2O + L-Prolinylglycine → Glycine + L-Proline  (cytosol)
   Genes: WP_089990770.1 or WP_089992449.1 or WP_089995412.1

38. Carbamoyl-phosphate synthase (glutamine-hydrolysing), EC 6.3.5.5
   2 ATP + L-Glutamine + H2O + Bicarbonate → 2 ADP + Carbamoyl phosphate + L-Glutamate + 2 H+ + Phosphate  (cytosol)
   Genes: WP_089994396.1 or WP_089994456.1 or (WP_089994396.1 and WP_089994456.1)

Genes: WP_089994664.1, WP_089993619.1, WP_089997344.1, WP_089996393.1, WP_089994136.1, WP_089989625.1, WP_089996412.1, WP_089990742.1, WP_089990770.1, WP_089992449.1, WP_089995412.1, WP_089992199.1, WP_089994094.1, WP_089995287.1, WP_089997193.1, WP_089994632.1, WP_089994396.1, WP_089994456.1, WP_089991258.1, WP_089989871.1, WP_089994879.1, WP_089991260.1, WP_089990744.1, WP_089989087.1, WP_089990019.1, WP_089989631.1, WP_089989167.1, WP_089991150.1, WP_089994747.1, WP_089989517.1, WP_089995045.1, WP_089993916.1, WP_089994182.1, WP_089994815.1, WP_089995783.1, WP_089997218.1, WP_089995258.1, WP_089995755.1